Acetyl-CoA biosynthesis in Legionella busanensis

Class: Metabolic intermediate biosynthesis. Proteins placed by automatic annotation (unreviewed entries).

Sub-pathway: acetyl-CoA from acetate
Step 1 of 2: acetate kinase (EC 2.7.2.1). Genes: ackA (NCTC13316_01773, A0A378JKR9)
  acetate + ATP = acetyl phosphate + ADP [RHEA:11352]
Step 2 of 2: phosphate acetyltransferase (EC 2.3.1.8). Genes: pta (NCTC13316_01772, A0A378JK17)
  acetyl-CoA + phosphate = acetyl phosphate + CoA [RHEA:19521]
